L-alanine degradation via dehydrogenase pathway in Spongiactinospora rosea

Class: Amino-acid degradation. Proteins placed by automatic annotation (unreviewed entries).

Sub-pathway: NH(3) and pyruvate from L-alanine
Step 1 of 1: alanine dehydrogenase (EC 1.4.1.1). Genes: ald (DP939_26210, A0A366LTR9), ald (DP939_10090, A0A366M3K3)
  L-alanine + NAD(+) + H2O = pyruvate + NH4(+) + NADH + H(+) [RHEA:18405]
